# Coenzyme metabolism > phylloquinone biosynthesis > 2-succinylbenzoate:CoA ligase (MenE)

Organism: Dioscorea dumetorum
Source: MapMan bin assignment (PLAZA 5.0)

Genes assigned to this bin (1):
- DDU693G0203

Identifier: 7.14.4
Parent bin: Coenzyme metabolism > phylloquinone biosynthesis
